Molybdopterin biosynthesis in Streptomyces griseoluteus

Class: Cofactor biosynthesis. Proteins placed by automatic annotation (unreviewed entries).

Member: molybdopterin molybdotransferase (EC 2.10.1.1). Genes: E5082_24170 (A0A4Z1D833), E5082_15515 (A0A4Z1DI30), E5082_13050 (A0A4Z1DN43)
  adenylyl-molybdopterin + molybdate = Mo-molybdopterin + AMP + H(+) [RHEA:35047]
Member: GTP 3',8-cyclase (EC 4.1.99.22). Genes: moaA (E5082_24180, A0A4Z1D8H7), moaA (E5082_08615, A0A4Z1DSG2)
  GTP + AH2 + S-adenosyl-L-methionine = (8S)-3',8-cyclo-7,8-dihydroguanosine 5'-triphosphate + 5'-deoxyadenosine + L-methionine + A + H(+) [RHEA:49576]
Member: cyclic pyranopterin monophosphate synthase (EC 4.6.1.17). Genes: moaC (E5082_15510, A0A4Z1DHW2)
  (8S)-3',8-cyclo-7,8-dihydroguanosine 5'-triphosphate = cyclic pyranopterin phosphate + diphosphate [RHEA:49580]
Other members. Genes: E5082_15505 (A0A4Z1DHP3)
